Organism: Coffea canephora
Source: MapMan bin assignment (PLAZA 5.0)

Bridging factor (1):
Cc07_g00410

Retrotranslocase (3):
Cc09_g01870, Cc06_g10660, Cc02_g04610

MapMan bin: Protein homeostasis > ubiquitin-proteasome system > membrane-associated protein degradation > ER-associated protein degradation (ERAD) > substrate extraction
Identifier: 19.2.4.2.2
Parent bin: Protein homeostasis > ubiquitin-proteasome system > membrane-associated protein degradation > ER-associated protein degradation (ERAD)
Child terms with annotated genes: Protein homeostasis > ubiquitin-proteasome system > membrane-associated protein degradation > ER-associated protein degradation (ERAD) > substrate extraction > substrate-to-CDC48 bridging factor (PUX1) (1); Protein homeostasis > ubiquitin-proteasome system > membrane-associated protein degradation > ER-associated protein degradation (ERAD) > substrate extraction > membrane protein retrotranslocase (DFM1) (3)
